AGORA2 Paeniclostridium sordellii MGYG HGUT 00157: Plant polysaccharide degradation
Organism: Paeniclostridium sordellii MGYG HGUT 00157
3 reactions and 1 gene.
Reactions are grouped by the subsystem they have in other AGORA2 strains.

reaction | equation | compartment | EC | gene rule | PMID
GALS3: a-galactosidase (melibiose) | H2O + Melibiose => D-Galactose + D-glucose | cytoplasm | 3.2.1.22 | Paeniclostridium_sordellii_MGYG_HGUT_00157__.RAST.CDS.2241 | -
STYSGH: a-galactosidase (stachyose) | H2O + Stachyose <=> D-Galactose + Raffinose | cytoplasm | 3.2.1.22 | Paeniclostridium_sordellii_MGYG_HGUT_00157__.RAST.CDS.2241 | -
RAFGH: Raffinose galactohydrolase | H2O + Raffinose => D-Galactose + Sucrose | cytoplasm | 3.2.1.22 | Paeniclostridium_sordellii_MGYG_HGUT_00157__.RAST.CDS.2241 | -